UMP biosynthesis via salvage pathway in Tsukamurella spumae

Class: Pyrimidine metabolism. Proteins placed by automatic annotation (unreviewed entries).

Sub-pathway: UMP from uracil
Step 1 of 1: uracil phosphoribosyltransferase (EC 2.4.2.9). Genes: upp (HF999_17645, A0A846X3I3)
  UMP + diphosphate = 5-phospho-alpha-D-ribose 1-diphosphate + uracil [RHEA:13017]
